Organism: Danio rerio

Ligands in cell-cell communication lists:
1. bmp10: listed by ConnectomeDB2025; inferred from the human pair; PMID 17068149, 22718755, 32238803
2. bmp6: listed by ConnectomeDB2025; inferred from the human pair; PMID 10504300
3. gdf2 (Growth/differentiation factor 2): listed by ConnectomeDB2025; inferred from the human pair; PMID 15851468, 17068149, 17311849, 19956691, 22718755, 23029472, 32238803
4. gdf9: listed by ConnectomeDB2025; inferred from the human pair; PMID 14684852
5. tgfb1a: listed by ConnectomeDB2025; inferred from the human pair; PMID 10716993
6. tgfb3: listed by ConnectomeDB2025; inferred from the human pair; PMID 10187774

Receptor: acvrl1